Protein biosynthesis > organelle machinery > plastidial ribosome > large ribosomal subunit proteome > component psRPL23
Populus trichocarpa, MapMan bin assignment (PLAZA 5.0)

Identifier: 17.7.2.1.21
Parent bin: Protein biosynthesis > organelle machinery > plastidial ribosome > large ribosomal subunit proteome

Genes assigned to this bin (3):
- Potri.005G154350
- Potri.011G074401
- Potri.013G138612
